Biotin biosynthesis in Pseudomonas jessenii

Class: Cofactor biosynthesis. Proteins placed by automatic annotation (unreviewed entries).

Sub-pathway: 7,8-diaminononanoate from 8-amino-7-oxononanoate (SAM route)
Step 1 of 1: adenosylmethionine--8-amino-7-oxononanoate transaminase (EC 2.6.1.62). Genes: bioA (SAMN04490187_0541, A0A231GB37), bioA (FHG55_19975, A0A5C4KUX9)
  (8S)-8-amino-7-oxononanoate + S-adenosyl-L-methionine = S-adenosyl-4-methylsulfanyl-2-oxobutanoate + (7R,8S)-7,8-diammoniononanoate [RHEA:16861]

Sub-pathway: biotin from 7,8-diaminononanoate
Step 1 of 2: dethiobiotin synthase (EC 6.3.3.3). Genes: bioD (SAMN04490187_0432, A0A231GB77), bioD (FHG55_27150, A0A5C4KPR0)
  (7R,8S)-7,8-diammoniononanoate + CO2 + ATP = (4R,5S)-dethiobiotin + ADP + phosphate + 3 H(+) [RHEA:15805]
Step 2 of 2: biotin synthase (EC 2.8.1.6). Genes: bioB (SAMN04490187_0436, A0A231GAT2), bioB (FHG55_27175, A0A5C4KSN2)
  (4R,5S)-dethiobiotin + (sulfur carrier)-SH + 2 reduced [2Fe-2S]-[ferredoxin] + 2 S-adenosyl-L-methionine = (sulfur carrier)-H + biotin + 2 5'-deoxyadenosine + 2 L-methionine + 2 oxidized [2Fe-2S]-[ferredoxin] [RHEA:22060]

Not placed at a step:
Member: malonyl-[acyl-carrier protein] O-methyltransferase (EC 2.1.1.197). Genes: bioC (SAMN04490187_0433, A0A231GB30), bioC (FHG55_27155, A0A5C4KQK1)
  malonyl-[ACP] + S-adenosyl-L-methionine = malonyl-[ACP] methyl ester + S-adenosyl-L-homocysteine [RHEA:17105]
Member: 8-amino-7-oxononanoate synthase (EC 2.3.1.47). Genes: bioF (SAMN04490187_0435, A0A231GAU5), bioF (FHG55_27165, A0A5C4KQ03)
  6-carboxyhexanoyl-[ACP] + L-alanine + H(+) = (8S)-8-amino-7-oxononanoate + holo-[ACP] + CO2 [RHEA:42288]
